Thiamine metabolism - Acinetobacter towneri
KEGG pathway atg00730
Organism: Acinetobacter towneri (Prokaryotes > Bacteria > other Gammaproteobacteria > Acinetobacter)
The steps and any description are KEGG's general ones. This genome's genes are matched to them by orthology.
Class: Metabolism > Metabolism of cofactors and vitamins

Thiamine biosynthesis, prokaryotes, AIR (+ DXP/glycine) => TMP/TPP (module M00895, partly present):
1. Sulfur-carrier protein => Adenylyl-[sulfur-carrier protein]. Reaction R07459. No gene is listed for this step.
2. Adenylyl-[sulfur-carrier protein] => Thiocarboxy-[sulfur-carrier protein]. Reaction R07461. No gene is listed for this step.
3. New starting compound: Glycine => Iminoglycine. Glycine + Oxygen <=> Iminoglycine + Hydrogen peroxide (R07463, EC 1.4.3.19). Catalysed by glycine oxidase: thiO (J4G44_11915).
4. 1-Deoxy-D-xylulose 5-phosphate + Iminoglycine + Thiocarboxy-[sulfur-carrier protein] => 2-[(2R,5Z)-2-Carboxy-4-methylthiazol-5(2H)-ylidene]ethyl phosphate. 1-Deoxy-D-xylulose 5-phosphate + Iminoglycine + Thiocarboxy-[sulfur-carrier protein] <=> 2-[(2R,5Z)-2-Carboxy-4-methylthiazol-5(2H)-ylidene]ethyl phosphate + Sulfur-carrier protein + 2 H2O (R10247, EC 2.8.1.10). Catalysed by thiazole synthase: J4G44_07455.
5. 2-[(2R,5Z)-2-Carboxy-4-methylthiazol-5(2H)-ylidene]ethyl phosphate => 2-(2-Carboxy-4-methylthiazol-5-yl)ethyl phosphate. Reaction R09977. No gene is listed for this step.
6. New starting compound: Aminoimidazole ribotide => 4-Amino-2-methyl-5-(phosphooxymethyl)pyrimidine. Aminoimidazole ribotide + S-Adenosyl-L-methionine <=> 4-Amino-2-methyl-5-(phosphooxymethyl)pyrimidine + 5'-Deoxyadenosine + L-Methionine + Formate + CO (R03472, EC 4.1.99.17). Catalysed by phosphomethylpyrimidine synthase: thiC (J4G44_03625).
7. 4-Amino-2-methyl-5-(phosphooxymethyl)pyrimidine => 4-Amino-5-hydroxymethyl-2-methylpyrimidine diphosphate. ATP + 4-Amino-2-methyl-5-(phosphooxymethyl)pyrimidine <=> ADP + 4-Amino-5-hydroxymethyl-2-methylpyrimidine diphosphate (R04509, EC 2.7.4.7). Catalysed by hydroxymethylpyrimidine/phosphomethylpyrimidine kinase: J4G44_12130.
8. 4-Amino-5-hydroxymethyl-2-methylpyrimidine diphosphate + 2-(2-Carboxy-4-methylthiazol-5-yl)ethyl phosphate => Thiamin monophosphate. 4-Amino-5-hydroxymethyl-2-methylpyrimidine diphosphate + 2-(2-Carboxy-4-methylthiazol-5-yl)ethyl phosphate <=> Thiamin monophosphate + Diphosphate + CO2 (R10712, EC 2.5.1.3). Catalysed by thiamine-phosphate pyrophosphorylase: J4G44_10115.
9. Thiamin monophosphate => Thiamin diphosphate. ATP + Thiamin monophosphate <=> ADP + Thiamin diphosphate (R00617, EC 2.7.4.16). Catalysed by thiamine-monophosphate kinase: thiL (J4G44_01745).

Thiamine salvage pathway, HMP/HET => TMP (module M00899, partly present):
1. 5-(2-Hydroxyethyl)-4-methylthiazole => 4-Methyl-5-(2-phosphooxyethyl)thiazole. Reaction R04448. No gene is listed for this step.
2. New starting compound: 4-Amino-5-hydroxymethyl-2-methylpyrimidine => 4-Amino-2-methyl-5-(phosphooxymethyl)pyrimidine. ATP + 4-Amino-5-hydroxymethyl-2-methylpyrimidine <=> ADP + 4-Amino-2-methyl-5-(phosphooxymethyl)pyrimidine (R03471, EC 2.7.1.49). Catalysed by hydroxymethylpyrimidine/phosphomethylpyrimidine kinase: J4G44_12130.
3. 4-Amino-2-methyl-5-(phosphooxymethyl)pyrimidine => 4-Amino-5-hydroxymethyl-2-methylpyrimidine diphosphate. Reaction R04509 (J4G44_12130), as in step 7 of module M00895.
4. 4-Amino-5-hydroxymethyl-2-methylpyrimidine diphosphate + 4-Methyl-5-(2-phosphooxyethyl)thiazole => Thiamin monophosphate. 4-Amino-5-hydroxymethyl-2-methylpyrimidine diphosphate + 4-Methyl-5-(2-phosphooxyethyl)thiazole <=> Diphosphate + Thiamin monophosphate (R03223, EC 2.5.1.3). Catalysed by thiamine-phosphate pyrophosphorylase: J4G44_10115.

Further reactions:
- Thiamin monophosphate => Thiamine. Thiamin monophosphate + H2O <=> Thiamine + Orthophosphate (R02135, EC 3.1.3.100). Catalysed by ribosome biogenesis GTPase / thiamine phosphate phosphatase: rsgA (J4G44_04930).
- Thiamin diphosphate => Thiamin monophosphate. Thiamin diphosphate + H2O <=> Thiamin monophosphate + Orthophosphate (R00615, EC 3.6.1.-). Catalysed by ribosome biogenesis GTPase / thiamine phosphate phosphatase: rsgA.
- Thiamin diphosphate => Thiamin triphosphate. Thiamin diphosphate + ADP <=> Thiamin triphosphate + AMP (R11319, EC 2.7.4.3). Catalysed by adenylate kinase: adk (J4G44_11220).
- Thiamine => 4-Amino-5-hydroxymethyl-2-methylpyrimidine + 5-(2-Hydroxyethyl)-4-methylthiazole. Thiamine + H2O <=> 4-Amino-5-hydroxymethyl-2-methylpyrimidine + 5-(2-Hydroxyethyl)-4-methylthiazole + H+ (R02133, EC 3.5.99.2). Catalysed by thiaminase (transcriptional activator TenA): tenA (J4G44_03080).
- 4-Amino-5-aminomethyl-2-methylpyrimidine => 4-Amino-5-hydroxymethyl-2-methylpyrimidine. 4-Amino-5-aminomethyl-2-methylpyrimidine + H2O <=> 4-Amino-5-hydroxymethyl-2-methylpyrimidine + Ammonia (R09993, EC 3.5.99.2). Catalysed by thiaminase (transcriptional activator TenA): tenA.
- D-Glyceraldehyde 3-phosphate + Pyruvate => 1-Deoxy-D-xylulose 5-phosphate. Pyruvate + D-Glyceraldehyde 3-phosphate <=> 1-Deoxy-D-xylulose 5-phosphate + CO2 (R05636, EC 2.2.1.7). Catalysed by 1-deoxy-D-xylulose-5-phosphate synthase: dxs (J4G44_01105).
- [Enzyme]-cysteine + L-Cysteine => [Enzyme]-S-sulfanylcysteine. [Enzyme]-cysteine + L-Cysteine <=> [Enzyme]-S-sulfanylcysteine + L-Alanine (R07460, EC 2.8.1.7). Catalysed by cysteine desulfurase: J4G44_08390.
